# Glycine, serine and threonine metabolism - Rathayibacter iranicus
KEGG pathway ria00260
Organism: Rathayibacter iranicus (Prokaryotes > Bacteria > Actinomycetota > Rathayibacter)
Derived from the reference map by orthology, which does not show that the pathway is active here.
Class: Metabolism > Amino acid metabolism

[Threonine biosynthesis, aspartate => homoserine => threonine (module M00018, complete in this genome)]
Step 1: L-Aspartate => 4-Phospho-L-aspartate. ATP + L-Aspartate <=> ADP + 4-Phospho-L-aspartate (R00480, EC 2.7.2.4). Catalysed by aspartate kinase: C7V51_16100.
Step 2: 4-Phospho-L-aspartate => L-Aspartate 4-semialdehyde. L-Aspartate 4-semialdehyde + Orthophosphate + NADP+ <=> 4-Phospho-L-aspartate + NADPH + H+ (R02291, EC 1.2.1.11). Catalysed by aspartate-semialdehyde dehydrogenase: C7V51_16105.
Step 3: L-Aspartate 4-semialdehyde <=> L-Homoserine. L-Homoserine + NAD+ <=> L-Aspartate 4-semialdehyde + NADH + H+ (R01773, EC 1.1.1.3). Catalysed by homoserine dehydrogenase: C7V51_06875, C7V51_09285. Alternatively: L-Homoserine + NADP+ <=> L-Aspartate 4-semialdehyde + NADPH + H+ (R01775, EC 1.1.1.3). Catalysed by homoserine dehydrogenase: C7V51_06875, C7V51_09285.
Step 4: L-Homoserine => O-Phospho-L-homoserine. ATP + L-Homoserine <=> ADP + O-Phospho-L-homoserine (R01771, EC 2.7.1.39). Catalysed by homoserine kinase: C7V51_06865.
Step 5: O-Phospho-L-homoserine => L-Threonine. O-Phospho-L-homoserine + H2O <=> L-Threonine + Orthophosphate (R01466, EC 4.2.3.1). Catalysed by threonine synthase: C7V51_06870.

[Serine biosynthesis, glycerate-3P => serine (module M00020, complete in this genome)]
Step 1: 3-Phospho-D-glycerate <=> 3-Phosphonooxypyruvate. 3-Phospho-D-glycerate + NAD+ <=> 3-Phosphonooxypyruvate + NADH + H+ (R01513, EC 1.1.1.95). Catalysed by D-3-phosphoglycerate dehydrogenase / 2-oxoglutarate reductase: C7V51_01235.
Step 2: 3-Phosphonooxypyruvate <=> O-Phospho-L-serine. O-Phospho-L-serine + 2-Oxoglutarate <=> 3-Phosphonooxypyruvate + L-Glutamate (R04173, EC 2.6.1.52). Catalysed by phosphoserine aminotransferase: C7V51_08485.
Step 3: O-Phospho-L-serine => L-Serine. O-Phospho-L-serine + H2O <=> L-Serine + Orthophosphate (R00582, EC 3.1.3.3). Catalysed by phosphoserine phosphatase: serB (C7V51_04230), C7V51_11695.

[Glycine cleavage system (module M00621, complete in this genome)]
Step 1: Glycine + Lipoylprotein <=> [Protein]-S8-aminomethyldihydrolipoyllysine + CO2 (R03425, EC 1.4.4.2). Catalysed by glycine cleavage system P protein (glycine dehydrogenase): gcvP (C7V51_07120).
Step 2: [Protein]-S8-aminomethyldihydrolipoyllysine + Tetrahydrofolate <=> Dihydrolipoylprotein + 5,10-Methylenetetrahydrofolate + Ammonia (R04125, EC 2.1.2.10). Catalysed by glycine cleavage system T protein (aminomethyltransferase): gcvT (C7V51_07130).
Step 3: Dihydrolipoylprotein => Lipoylprotein. Dihydrolipoylprotein + NAD+ <=> Lipoylprotein + NADH + H+ (R03815, EC 1.8.1.4). Catalysed by dihydrolipoyl dehydrogenase: lpdA (C7V51_04630), lpdA (C7V51_13035).
Step 4: From the substrate of step 2: Glycine + Tetrahydrofolate => Ammonia + 5,10-Methylenetetrahydrofolate. Glycine + Tetrahydrofolate + NAD+ <=> 5,10-Methylenetetrahydrofolate + Ammonia + CO2 + NADH + H+ (R01221, EC 1.4.1.27). Catalysed by glycine cleavage system P protein (glycine dehydrogenase): gcvP; dihydrolipoyl dehydrogenase: lpdA; glycine cleavage system T protein (aminomethyltransferase): gcvT; glycine cleavage system H protein: gcvH (C7V51_07125).

[Further reactions]
* Glycine <=> L-Serine. 5,10-Methylenetetrahydrofolate + Glycine + H2O <=> Tetrahydrofolate + L-Serine (R00945, EC 2.1.2.1). Catalysed by glycine hydroxymethyltransferase: C7V51_08800.
* L-Serine => Pyruvate. L-Serine <=> Pyruvate + Ammonia (R00220, EC 4.3.1.17, 4.3.1.19). Catalysed by L-serine dehydratase: C7V51_00305; threonine dehydratase: C7V51_07395.
* L-Serine + L-Homocysteine => L-Cystathionine. L-Serine + L-Homocysteine <=> L-Cystathionine + H2O (R01290, EC 4.2.1.22). Catalysed by cystathionine beta-synthase: C7V51_15715.
* L-Threonine <=> Glycine. L-Threonine <=> Glycine + Acetaldehyde (R00751, EC 4.1.2.48). Catalysed by threonine aldolase: C7V51_13050.
* Glycine <=> L-Allothreonine. L-Allothreonine <=> Glycine + Acetaldehyde (R06171, EC 4.1.2.48). Catalysed by threonine aldolase: C7V51_13050.
* L-Threonine => 2-Oxobutanoate. L-Threonine <=> 2-Oxobutanoate + Ammonia (R00996, EC 4.3.1.19). Catalysed by threonine dehydratase: C7V51_07395.
* L-Serine => L-Cysteine. L-Serine + Hydrogen sulfide <=> L-Cysteine + H2O (R00891, EC 4.2.1.22). Catalysed by cystathionine beta-synthase: C7V51_15715.
* L-Serine => L-Tryptophan. L-Serine + Indoleglycerol phosphate <=> L-Tryptophan + D-Glyceraldehyde 3-phosphate + H2O (R02722, EC 4.2.1.20). Catalysed by tryptophan synthase alpha chain: C7V51_03850; tryptophan synthase beta chain: trpB (C7V51_03845).
* D-Glycerate => 2-Phospho-D-glycerate. D-Glycerate + ATP <=> 2-Phospho-D-glycerate + ADP (R08572, EC 2.7.1.165). Catalysed by glycerate 2-kinase: C7V51_15780.
* 2-Phospho-D-glycerate <=> 3-Phospho-D-glycerate (R01518, EC 5.4.2.11). Catalysed by 2,3-bisphosphoglycerate-dependent phosphoglycerate mutase: C7V51_08635; 2,3-bisphosphoglycerate-dependent phosphoglycerate mutase: C7V51_13190.

[Modules complete in this genome]
* Serine biosynthesis, glycerate-3P => serine (M00020)
* Threonine biosynthesis, aspartate => homoserine => threonine (M00018)
* Glycine cleavage system (M00621)
